AGORA2 Blautia wexlerae ERR1022425: Purine synthesis
Organism: Blautia wexlerae ERR1022425
11 reactions and 10 genes.

- N6-(1,2-Dicarboxyethyl)-AMP <-> AMP + Fumarate in the cytosol. adenylsuccinate lyase (EC 4.3.2.2), encoded by ERR1022425.contigs.RAST.CDS.2718.
- (S)-2-[5-Amino-1-(5-phospho-D-ribosyl)imidazole-4-carboxamido]succinate <-> 5-Amino-1-(5-Phospho-D-ribosyl)imidazole-4-carboxamide + Fumarate in the cytosol. adenylosuccinate lyase (EC 4.3.2.2), encoded by ERR1022425.contigs.RAST.CDS.2718.
- 10-Formyltetrahydrofolate + 5-Amino-1-(5-Phospho-D-ribosyl)imidazole-4-carboxamide <-> 5-Formamido-1-(5-phospho-D-ribosyl)imidazole-4-carboxamide + 5,6,7,8-Tetrahydrofolate in the cytosol. Phosphoribosylaminoimidazolecarboxamide Formyltransferase (EC 2.1.2.3), encoded by ERR1022425.contigs.RAST.CDS.3000 and ERR1022425.contigs.RAST.CDS.3000.
- H2O + IMP <-> 5-Formamido-1-(5-phospho-D-ribosyl)imidazole-4-carboxamide in the cytosol. IMP Cyclohydrolase (EC 2.1.2.3, 3.5.4.10), encoded by ERR1022425.contigs.RAST.CDS.3000 and ERR1022425.contigs.RAST.CDS.3000.
- L-glutamine + H2O + 5-Phospho-alpha-D-ribose 1-diphosphate -> L-glutamate + Diphosphate + 5-Phospho-beta-D-ribosylamine in the cytosol. Glutamine Phosphoribosyldiphosphate Amidotransferase (EC 2.4.2.14), encoded by ERR1022425.contigs.RAST.CDS.3929 or ERR1022425.contigs.RAST.CDS.3156.
- ATP + Glycine + 5-Phospho-beta-D-ribosylamine -> ADP + N1-(5-Phospho-D-ribosyl)glycinamide + H+ + phosphate in the cytosol. phosphoribosylglycinamide synthetase (EC 6.3.4.13), encoded by ERR1022425.contigs.RAST.CDS.2054.
- 10-Formyltetrahydrofolate + N1-(5-Phospho-D-ribosyl)glycinamide -> N2-Formyl-N1-(5-phospho-D-ribosyl)glycinamide + H+ + 5,6,7,8-Tetrahydrofolate in the cytosol. phosphoribosylglycinamide formyltransferase, irreversible (EC 2.1.2.2), encoded by ERR1022425.contigs.RAST.CDS.2053.
- ATP + N2-Formyl-N1-(5-phospho-D-ribosyl)glycinamide + L-glutamine + H2O -> ADP + 2-(Formamido)-N1-(5-phospho-D-ribosyl)acetamidine + L-glutamate + H+ + phosphate in the cytosol. Phosphoribosylformylglycinamidine Synthase (EC 6.3.5.3), encoded by ERR1022425.contigs.RAST.CDS.1980 and unknown gene and ERR1022425.contigs.RAST.CDS.1980.
- ATP + 2-(Formamido)-N1-(5-phospho-D-ribosyl)acetamidine -> ADP + 5-amino-1-(5-phospho-D-ribosyl)imidazole + 2 H+ + phosphate in the cytosol. phosphoribosylaminoimidazole synthase (EC 6.3.3.1), encoded by ERR1022425.contigs.RAST.CDS.2052.
- 5-amino-1-(5-phospho-D-ribosyl)imidazole + ATP + Bicarbonate -> 5-amino-1-(5-phospho-D-ribosyl)imidazole-4-carboxylate + ADP + H+ + phosphate in the cytosol. Phosphoribosylaminoimidazole carboxylase (EC 4.1.1.21), encoded by ERR1022425.contigs.RAST.CDS.2051 and unknown gene.
- 5-amino-1-(5-phospho-D-ribosyl)imidazole-4-carboxylate + L-aspartate + ATP -> (S)-2-[5-Amino-1-(5-phospho-D-ribosyl)imidazole-4-carboxamido]succinate + ADP + H+ + phosphate in the cytosol. phosphoribosylaminoimidazolesuccinocarboxamide synthase (EC 6.3.2.6), encoded by ERR1022425.contigs.RAST.CDS.2293.

Genes: ERR1022425.contigs.RAST.CDS.2718, ERR1022425.contigs.RAST.CDS.3000, ERR1022425.contigs.RAST.CDS.2051, ERR1022425.contigs.RAST.CDS.2053, ERR1022425.contigs.RAST.CDS.3929, ERR1022425.contigs.RAST.CDS.3156, ERR1022425.contigs.RAST.CDS.2054, ERR1022425.contigs.RAST.CDS.2052, ERR1022425.contigs.RAST.CDS.2293, ERR1022425.contigs.RAST.CDS.1980